Lpar4
Organism: Mus musculus (translated from human by orthology)
Identifier: Q8BLG2
Protein name: Lysophosphatidic acid receptor 4

Regulation collected from pathway and interaction resources:
1. Liph (Lipase member H) activates Lpar4 [CellTalkDB, EMBRACE, Fantom5, HPMR, Ramilowski2015, Wang, connectomeDB2020, iTALK; PMID 12724320, 12006486]
2. Signalling regulators without a cited paper, each activates Lpar4: Ddhd1 [Wang]
3. E2f4 (Transcription factor E2F4) regulates transcription of Lpar4 [HTRIdb; PMID 17531812]
4. Runx2 (Runt-related transcription factor 2) induces transcription of Lpar4 [ExTRI, NTNU.Curated; PMID 18625716]